Organism: Pisum sativum
Source: MapMan bin assignment (PLAZA 5.0)

Genes assigned to this bin (2):
- Psat1g188520
- Psat5g224760

MapMan bin: External stimuli response > toxic compounds > arsenic > vacuolar sequestration > glutathione S-conjugate transporter
Identifier: 26.7.2.4.1
Parent bin: External stimuli response > toxic compounds > arsenic > vacuolar sequestration
